A KEGG organism pathway
Organism: Endosymbiont of unidentified scaly snail isolate Monju (Prokaryotes > Bacteria > other Gammaproteobacteria > unclassified Gammaproteobacteria)
Projected from a reference pathway through KEGG orthologs, so not all of it need apply to this organism.

[Reaction sequence 1]
Step 1: 5-Phospho-alpha-D-ribose 1-diphosphate + L-Glutamine => 5-Phosphoribosylamine. 5-Phosphoribosylamine + Diphosphate + L-Glutamate <=> L-Glutamine + 5-Phospho-alpha-D-ribose 1-diphosphate + H2O (R01072, EC 2.4.2.14). Catalysed by amidophosphoribosyltransferase: purF (EBS_1216).
Step 2: 5-Phosphoribosylamine => 5'-Phosphoribosylglycinamide. ATP + 5-Phosphoribosylamine + Glycine <=> ADP + Orthophosphate + 5'-Phosphoribosylglycinamide (R04144, EC 6.3.4.13). Catalysed by phosphoribosylamine---glycine ligase: purD (EBS_1986).
Step 3: 5'-Phosphoribosylglycinamide => 5'-Phosphoribosyl-N-formylglycinamide. 10-Formyltetrahydrofolate + 5'-Phosphoribosylglycinamide <=> Tetrahydrofolate + 5'-Phosphoribosyl-N-formylglycinamide (R04325, EC 2.1.2.2). Catalysed by phosphoribosylglycinamide formyltransferase 1: purN (EBS_0735).
Step 4: 5'-Phosphoribosyl-N-formylglycinamide => 2-(Formamido)-N1-(5'-phosphoribosyl)acetamidine. ATP + 5'-Phosphoribosyl-N-formylglycinamide + L-Glutamine + H2O <=> ADP + Orthophosphate + 2-(Formamido)-N1-(5'-phosphoribosyl)acetamidine + L-Glutamate (R04463, EC 6.3.5.3). Catalysed by phosphoribosylformylglycinamidine synthase: purL (EBS_1824).
Step 5: 2-(Formamido)-N1-(5'-phosphoribosyl)acetamidine => Aminoimidazole ribotide. ATP + 2-(Formamido)-N1-(5'-phosphoribosyl)acetamidine <=> ADP + Orthophosphate + Aminoimidazole ribotide (R04208, EC 6.3.3.1). Catalysed by phosphoribosylformylglycinamidine cyclo-ligase: purM (EBS_0736).
Step 6: Aminoimidazole ribotide => 5-Carboxyamino-1-(5-phospho-D-ribosyl)imidazole. ATP + Aminoimidazole ribotide + HCO3- <=> ADP + Orthophosphate + 5-Carboxyamino-1-(5-phospho-D-ribosyl)imidazole (R07404, EC 6.3.4.18). Catalysed by 5-(carboxyamino)imidazole ribonucleotide synthase: purK (EBS_0686).
Step 7: 5-Carboxyamino-1-(5-phospho-D-ribosyl)imidazole <=> 1-(5-Phospho-D-ribosyl)-5-amino-4-imidazolecarboxylate (R07405, EC 5.4.99.18). Catalysed by 5-(carboxyamino)imidazole ribonucleotide mutase: purE (EBS_0685).
Step 8: 1-(5-Phospho-D-ribosyl)-5-amino-4-imidazolecarboxylate <=> 1-(5'-Phosphoribosyl)-5-amino-4-(N-succinocarboxamide)-imidazole. ATP + 1-(5-Phospho-D-ribosyl)-5-amino-4-imidazolecarboxylate + L-Aspartate <=> ADP + Orthophosphate + 1-(5'-Phosphoribosyl)-5-amino-4-(N-succinocarboxamide)-imidazole (R04591, EC 6.3.2.6). Catalysed by phosphoribosylaminoimidazole-succinocarboxamide synthase: purC (EBS_1878).
Step 9: 1-(5'-Phosphoribosyl)-5-amino-4-(N-succinocarboxamide)-imidazole <=> 1-(5'-Phosphoribosyl)-5-amino-4-imidazolecarboxamide. 1-(5'-Phosphoribosyl)-5-amino-4-(N-succinocarboxamide)-imidazole <=> Fumarate + 1-(5'-Phosphoribosyl)-5-amino-4-imidazolecarboxamide (R04559, EC 4.3.2.2). Catalysed by adenylosuccinate lyase: purB (EBS_1092).
Step 10: 1-(5'-Phosphoribosyl)-5-amino-4-imidazolecarboxamide => 1-(5'-Phosphoribosyl)-5-formamido-4-imidazolecarboxamide. 10-Formyltetrahydrofolate + 1-(5'-Phosphoribosyl)-5-amino-4-imidazolecarboxamide <=> Tetrahydrofolate + 1-(5'-Phosphoribosyl)-5-formamido-4-imidazolecarboxamide (R04560, EC 2.1.2.3). Catalysed by phosphoribosylaminoimidazolecarboxamide formyltransferase / IMP cyclohydrolase: purH (EBS_1972).
Step 11: 1-(5'-Phosphoribosyl)-5-formamido-4-imidazolecarboxamide <=> IMP. IMP + H2O <=> 1-(5'-Phosphoribosyl)-5-formamido-4-imidazolecarboxamide (R01127, EC 3.5.4.10). Catalysed by phosphoribosylaminoimidazolecarboxamide formyltransferase / IMP cyclohydrolase: purH.

[Reaction sequence 2]
Step 1: IMP => Xanthosine 5'-phosphate. IMP + NAD+ + H2O <=> Xanthosine 5'-phosphate + NADH + H+ (R01130, EC 1.1.1.205). Catalysed by IMP dehydrogenase: guaB (EBS_1404).
Step 2: Xanthosine 5'-phosphate => GMP. ATP + Xanthosine 5'-phosphate + Ammonia <=> AMP + Diphosphate + GMP (R01230, EC 6.3.5.2). Catalysed by GMP synthase (glutamine-hydrolysing): guaA (EBS_1403). Alternatively: ATP + Xanthosine 5'-phosphate + L-Glutamine + H2O <=> AMP + Diphosphate + GMP + L-Glutamate (R01231, EC 6.3.5.2). Catalysed by GMP synthase (glutamine-hydrolysing): guaA.
Step 3: GMP <=> GDP. ATP + GMP <=> ADP + GDP (R00332, EC 2.7.4.8). Catalysed by guanylate kinase: gmk (EBS_2058).
Step 4: GDP <=> GTP. ATP + GDP <=> ADP + GTP (R00330, EC 2.7.4.6). Catalysed by nucleoside-diphosphate kinase: ndk (EBS_0973).

[Reaction sequence 3]
Step 1: IMP => N6-(1,2-Dicarboxyethyl)-AMP. GTP + IMP + L-Aspartate <=> GDP + Orthophosphate + N6-(1,2-Dicarboxyethyl)-AMP (R01135, EC 6.3.4.4). Catalysed by adenylosuccinate synthase: purA (EBS_0857).
Step 2: N6-(1,2-Dicarboxyethyl)-AMP => AMP. N6-(1,2-Dicarboxyethyl)-AMP <=> Fumarate + AMP (R01083, EC 4.3.2.2). Catalysed by adenylosuccinate lyase: purB.
Step 3: AMP <=> ADP. ATP + AMP <=> 2 ADP (R00127, EC 2.7.4.3). Catalysed by adenylate kinase: EBS_0122, EBS_1405, EBS_1406.
Step 4: ADP <=> ATP. ATP + NDP <=> ADP + Nucleoside triphosphate (R00331, EC 2.7.4.6). Catalysed by nucleoside-diphosphate kinase: ndk.

[Reaction sequence 4]
Step 1: ADP => dADP. dADP + Thioredoxin disulfide + H2O <=> Thioredoxin + ADP (R02017, EC 1.17.4.1). Catalysed by ribonucleoside-diphosphate reductase alpha chain: EBS_0626, EBS_1873; ribonucleoside-diphosphate reductase beta chain: EBS_0624, nrdB (EBS_0625).
Step 2: dADP <=> dATP. ATP + dADP <=> ADP + dATP (R01137, EC 2.7.4.6). Catalysed by nucleoside-diphosphate kinase: ndk.
Step 3: New starting compound: GDP => dGDP. dGDP + Thioredoxin disulfide + H2O <=> GDP + Thioredoxin (R02019, EC 1.17.4.1). Catalysed by ribonucleoside-diphosphate reductase alpha chain: EBS_0626, EBS_1873; ribonucleoside-diphosphate reductase beta chain: EBS_0624, nrdB.
Step 4: dGDP <=> dGTP. ATP + dGDP <=> ADP + dGTP (R01857, EC 2.7.4.6). Catalysed by nucleoside-diphosphate kinase: ndk.
Step 5: New starting compound: CDP => dCDP. dCDP + Thioredoxin disulfide + H2O <=> Thioredoxin + CDP (R02024, EC 1.17.4.1). Catalysed by ribonucleoside-diphosphate reductase alpha chain: EBS_0626, EBS_1873; ribonucleoside-diphosphate reductase beta chain: EBS_0624, nrdB.
Step 6: dCDP => dCTP. ATP + dCDP <=> ADP + dCTP (R02326, EC 2.7.4.6). Catalysed by nucleoside-diphosphate kinase: ndk.
Step 7: New starting compound: UDP => dUDP. dUDP + Thioredoxin disulfide + H2O <=> Thioredoxin + UDP (R02018, EC 1.17.4.1). Catalysed by ribonucleoside-diphosphate reductase alpha chain: EBS_0626, EBS_1873; ribonucleoside-diphosphate reductase beta chain: EBS_0624, nrdB.
Step 8: dUDP => dUTP. ATP + dUDP <=> ADP + dUTP (R02331, EC 2.7.4.6). Catalysed by nucleoside-diphosphate kinase: ndk.

[Reaction sequence 5 (genes listed for only part of it)]
Step 1: AMP => IMP. Reaction R00181. No gene is listed for this step.
Step 2: IMP => Inosine. IMP + H2O <=> Inosine + Orthophosphate (R01126, EC 3.1.3.5, 3.1.3.-). Catalysed by 5'/3'-nucleotidase: surE (EBS_1262); GMP/IMP 5'-nucleotidase: EBS_2285.
Step 3: From the substrate of step 1: AMP => Adenosine. AMP + H2O <=> Adenosine + Orthophosphate (R00183, EC 3.1.3.5). Catalysed by 5'/3'-nucleotidase: surE.
Step 4: Adenosine => Inosine. Adenosine + H2O <=> Inosine + Ammonia (R01560, EC 3.5.4.4). Catalysed by purine-nucleoside/S-methyl-5'-thioadenosine phosphorylase / adenosine deaminase: yfiH (EBS_0456).
Step 5: Inosine <=> Hypoxanthine. Inosine + Orthophosphate <=> Hypoxanthine + alpha-D-Ribose 1-phosphate (R01863, EC 2.4.2.1). Catalysed by purine-nucleoside/S-methyl-5'-thioadenosine phosphorylase / adenosine deaminase: yfiH.
Step 6: Hypoxanthine => Xanthine. Reaction R01768 or R01769. No gene is listed for this step.
Step 7: Xanthine => Urate. Reaction R02103 or R02107. No gene is listed for this step.

[Reaction sequence 6 (genes listed for only part of it)]
Step 1: GMP => Guanosine. GMP + H2O <=> Guanosine + Orthophosphate (R01227, EC 3.1.3.5, 3.1.3.-). Catalysed by 5'/3'-nucleotidase: surE; GMP/IMP 5'-nucleotidase: EBS_2285.
Step 2: Guanosine <=> Guanine. Guanosine + Orthophosphate <=> Guanine + alpha-D-Ribose 1-phosphate (R02147, EC 2.4.2.1). Catalysed by purine-nucleoside/S-methyl-5'-thioadenosine phosphorylase / adenosine deaminase: yfiH.
Step 3: Guanine => Xanthine. Reaction R01676. No gene is listed for this step.
Step 4: Xanthine => Urate. Reaction R02103 or R02107. No gene is listed for this step.

[Further reactions]
* D-Ribose 5-phosphate => 5-Phospho-alpha-D-ribose 1-diphosphate. ATP + D-Ribose 5-phosphate <=> AMP + 5-Phospho-alpha-D-ribose 1-diphosphate (R01049, EC 2.7.6.1). Catalysed by ribose-phosphate pyrophosphokinase: EBS_0162, EBS_0374.
* dAMP <=> dADP. ATP + dAMP <=> ADP + dADP (R01547, EC 2.7.4.3). Catalysed by adenylate kinase: EBS_0122, EBS_1405, EBS_1406.
* dAMP <=> Deoxyadenosine. dAMP + H2O <=> Deoxyadenosine + Orthophosphate (R02088, EC 3.1.3.5). Catalysed by 5'/3'-nucleotidase: surE.
* Adenosine <=> AMP. ATP + Adenosine <=> ADP + AMP (R00185, EC 2.7.1.20). Catalysed by adenosine kinase: EBS_2315.
* Adenosine <=> Adenine. Adenosine + Orthophosphate <=> Adenine + alpha-D-Ribose 1-phosphate (R01561, EC 2.4.2.1). Catalysed by purine-nucleoside/S-methyl-5'-thioadenosine phosphorylase / adenosine deaminase: yfiH.
* Xanthosine 5'-phosphate => Xanthosine. Xanthosine 5'-phosphate + H2O <=> Xanthosine + Orthophosphate (R02719, EC 3.1.3.5). Catalysed by 5'/3'-nucleotidase: surE.
* P1,P4-Bis(5'-adenosyl)tetraphosphate => ADP. P1,P4-Bis(5'-adenosyl)tetraphosphate + H2O <=> 2 ADP (R00125, EC 3.6.1.41). Catalysed by bis(5'-nucleosyl)-tetraphosphatase (symmetrical): apaH (EBS_0354).
* ATP => AMP. ATP + H2O <=> AMP + Diphosphate (R00087, EC 3.6.1.9). Catalysed by nucleoside triphosphate diphosphatase: rdgB (EBS_1682).
* 3',5'-Cyclic AMP => AMP. 3',5'-Cyclic AMP + H2O <=> AMP (R00191, EC 3.1.4.53). Catalysed by 3',5'-cyclic-AMP phosphodiesterase: EBS_0750.
* ATP => dATP. ATP + Formate <=> dATP + CO2 + H2O (R11634, EC 1.1.98.6). Catalysed by ribonucleoside-triphosphate reductase (formate): nrdD (EBS_0369).
* dGTP => dGMP. dGTP + H2O <=> dGMP + Diphosphate (R01855, EC 3.6.1.-). Catalysed by XTP/dITP diphosphohydrolase: EBS_2063.
* dGMP <=> Deoxyguanosine. dGMP + H2O <=> Deoxyguanosine + Orthophosphate (R01968, EC 3.1.3.5). Catalysed by 5'/3'-nucleotidase: surE.
* dGMP <=> dGDP. ATP + dGMP <=> ADP + dGDP (R02090, EC 2.7.4.8). Catalysed by guanylate kinase: gmk.
* N6-Succino-2-amino-2'-deoxyadenylate => dZMP. N6-Succino-2-amino-2'-deoxyadenylate <=> dZMP + Fumarate (R12851, EC 4.3.2.2). Catalysed by adenylosuccinate lyase: purB.
* dZMP => dZDP. dZMP + ATP <=> dZDP + ADP (R12852, EC 2.7.4.8). Catalysed by guanylate kinase: gmk.
* dZDP => dZTP. dZDP + ATP <=> dZTP + ADP (R12853, EC 2.7.4.6). Catalysed by nucleoside-diphosphate kinase: ndk.
* dGTP => Deoxyguanosine. dGTP + H2O <=> Deoxyguanosine + Triphosphate (R01856, EC 3.1.5.1). Catalysed by dGTPase: dgt (EBS_1683).
* GTP => GMP. GTP + H2O <=> GMP + Diphosphate (R00426, EC 3.6.1.9). Catalysed by nucleoside triphosphate diphosphatase: rdgB.
* GTP => Guanosine 3'-diphosphate 5'-triphosphate. ATP + GTP <=> AMP + Guanosine 3'-diphosphate 5'-triphosphate (R00429, EC 2.7.6.5). Catalysed by GTP diphosphokinase / guanosine-3',5'-bis(diphosphate) 3'-diphosphatase: spoT (EBS_2056).
* Guanosine 3'-diphosphate 5'-triphosphate <=> Guanosine 3',5'-bis(diphosphate). Guanosine 3'-diphosphate 5'-triphosphate + H2O <=> Guanosine 3',5'-bis(diphosphate) + Orthophosphate (R03409, EC 3.6.1.11, 3.6.1.40). Catalysed by exopolyphosphatase / guanosine-5'-triphosphate,3'-diphosphate pyrophosphatase: EBS_1858.
* Guanosine 3',5'-bis(diphosphate) <=> GDP. Guanosine 3',5'-bis(diphosphate) + H2O <=> GDP + Diphosphate (R00336, EC 3.1.7.2). Catalysed by GTP diphosphokinase / guanosine-3',5'-bis(diphosphate) 3'-diphosphatase: spoT.
* GTP => dGTP. GTP + Formate <=> dGTP + CO2 + H2O (R11633, EC 1.1.98.6). Catalysed by ribonucleoside-triphosphate reductase (formate): nrdD.
* IDP <=> ITP. ATP + IDP <=> ADP + ITP (R00722, EC 2.7.4.6). Catalysed by nucleoside-diphosphate kinase: ndk.
* ITP => IMP. ITP + H2O <=> IMP + Diphosphate (R00720, EC 3.6.1.66). Catalysed by XTP/dITP diphosphohydrolase: EBS_2063; nucleoside triphosphate diphosphatase: rdgB.
* ADP-ribose => D-Ribose 5-phosphate. ADP-ribose + H2O <=> AMP + D-Ribose 5-phosphate (R01054, EC 3.6.1.13, 3.6.1.-). Catalysed by ADP-ribose diphosphatase: nudF (EBS_1087).
* alpha-D-Ribose 1-phosphate <=> D-Ribose 5-phosphate (R01057, EC 5.4.2.2). Catalysed by phosphoglucomutase: EBS_1464; phosphomannomutase / phosphoglucomutase: EBS_0293.
* XTP => Xanthosine 5'-phosphate. XTP + H2O <=> Xanthosine 5'-phosphate + Diphosphate (R02720, EC 3.6.1.66). Catalysed by XTP/dITP diphosphohydrolase: EBS_2063.
* dIDP <=> dITP. ATP + dIDP <=> ADP + dITP (R03530, EC 2.7.4.6). Catalysed by nucleoside-diphosphate kinase: ndk.
* dITP => 2'-Deoxyinosine 5'-phosphate. dITP + H2O <=> 2'-Deoxyinosine 5'-phosphate + Diphosphate (R03531, EC 3.6.1.66). Catalysed by XTP/dITP diphosphohydrolase: EBS_2063.
* 3'-AMP => Adenosine. 3'-AMP + H2O <=> Adenosine + Orthophosphate (R01562, EC 3.1.3.6). Catalysed by 5'/3'-nucleotidase: surE.
* Guanosine 3'-phosphate => Guanosine. Guanosine 3'-phosphate + H2O <=> Guanosine + Orthophosphate (R02148, EC 3.1.3.6). Catalysed by 5'/3'-nucleotidase: surE.
* Sulfate => Adenylyl sulfate. ATP + Sulfate <=> Diphosphate + Adenylyl sulfate (R00529, EC 2.7.7.4). Catalysed by sulfate adenylyltransferase: met3 (EBS_1086).
* Adenylyl sulfate => 3'-Phosphoadenylyl sulfate. ATP + Adenylyl sulfate <=> ADP + 3'-Phosphoadenylyl sulfate (R00509, EC 2.7.1.25). Catalysed by adenylylsulfate kinase: cysC (EBS_0573).

Name of this pathway: Purine metabolism - Endosymbiont of unidentified scaly snail isolate Monju
KEGG pathway enm00230
Class: Metabolism > Nucleotide metabolism

[Modules complete in this genome]
* De novo purine biosynthesis, PRPP + glutamine => IMP (M00048)
* Adenine ribonucleotide biosynthesis, IMP => ADP,ATP (M00049)
* Guanine ribonucleotide biosynthesis, IMP => GDP,GTP (M00050)
* Deoxyribonucleotide biosynthesis, ADP/GDP/CDP/UDP => dATP/dGTP/dCTP/dUTP (M00053)
* PRPP biosynthesis, ribose-5P => PRPP (M00005)
